ADP-L-glycero-beta-D-manno-heptose biosynthesis in Nonomuraea wenchangensis

Class: Nucleotide-sugar biosynthesis. Proteins placed by automatic annotation (unreviewed entries).

Sub-pathway: ADP-L-glycero-beta-D-manno-heptose from D-glycero-beta-D-manno-heptose 7-phosphate
Step 1 of 4: D-glycero-beta-D-manno-heptose-7-phosphate kinase (EC 2.7.1.167); D-glycero-beta-D-manno-heptose 1-phosphate adenylyltransferase (EC 2.7.7.70). Genes: hldE (SAMN05421811_104416, A0A1I0HNV6)
  D-glycero-beta-D-manno-heptose 7-phosphate + ATP = D-glycero-beta-D-manno-heptose 1,7-bisphosphate + ADP + H(+) [RHEA:27473]
  D-glycero-beta-D-manno-heptose 1-phosphate + ATP + H(+) = ADP-D-glycero-beta-D-manno-heptose + diphosphate [RHEA:27465]
